phosphatidate biosynthesis (yeast)

Organism: Ananas comosus
Source: PineappleCyc enzyme list, placed on PMN pathways by enzyme name (computationally predicted pathway/genome database)

Reactions in order:
1. glycerone phosphate + oleoyl-CoA => 1-oleoyl-2-lyso-glycerone phosphate + coenzyme A (EC 2.3.1.42; RXN-15044)
   no enzyme is linked to this step in the database
2. 1-oleoyl-2-lyso-glycerone phosphate + NADPH + H+ => 1-oleoyl-sn-glycerol 3-phosphate + NADP+ (EC 1.1.1.101; RXN-15046)
   enzyme: 1-acyl dihydroxyacetone phosphate reductase, encoded by Aco004973
   follows step 4
3. 1-oleoyl-sn-glycerol 3-phosphate + oleoyl-CoA => bisoleoyl phosphatidate + coenzyme A (EC 2.3.1.51; RXN-15043)
   no enzyme is linked to this step in the database
   follows step 4
4. sn-glycerol 3-phosphate + oleoyl-CoA => 1-oleoyl-sn-glycerol 3-phosphate + coenzyme A (EC 2.3.1.15; RXN-15045)
   no enzyme is linked to this step in the database
   follows step 5
5. glycerone phosphate + NADH + H+ => sn-glycerol 3-phosphate + NAD+ (EC 1.1.1.8; 1.1.1.8-RXN)
   enzyme: glycerol 3-phosphate dehydrogenase, encoded by Aco007248, Aco000575, Aco026568, Aco006319, Aco013517
   enzyme: Glycerol-3-phosphate dehydrogenase, encoded by Aco010396, Aco019972

Genes (8): Aco004973, Aco007248, Aco010396, Aco000575, Aco026568, Aco019972, Aco006319, Aco013517

Identifier: PWY-7411
Pathway class: Phospholipid Biosynthesis
Linked pathways: glycerone phosphate -> glycolysis; bisoleoyl phosphatidate -> phospholipid remodeling (phosphatidate) -> diacylglycerol and triacylglycerol biosynthesis -> CDP-diacylglycerol biosynthesis I
Evidence in the reference record: experimental
References: PMID 22910056, 21275641, 9370313, 10617610, 11544256, 1499720, 19150427, 2542283, 9401016, 10049376, 20332534, 16135509, 16267052, 20016004, 8408076, 1767529, 22090344

Summary (from the reference record of this pathway):
Phosphatidate (PA) is a central metabolite for the biosynthesis of triacylglycerols and major phospholipids such as phosphatidylcholine (PC), phosphatidylethanolamine (PE), phosphatidylserine (PS) and phosphatidylinositol (PI), the latter being synthesized through the metabolization of PA via the CDP-diacylglycerol pathway (see CDP-diacylglycerol biosynthesis I) [PMID 20332534]. Phosphatidate is known to be synthesized in yeast [PMID 10049376, 9401016] and mammals [PMID 9370313] by two pathways, one pathway takes the route via sn-glycerol 3-phosphate (G3P) (see phosphatidate biosynthesis II (the glycerol-3-phosphate pathway)) and the other pathway produces phosphatidate through glycerone phosphate (DHAP) (see phosphatidate biosynthesis I (the dihydroxyacetone pathway)). 

The impact of phosphatidate on the regulation of phospholipid biosynthesis has been under investigation for some time. It could be demonstrated that the transcriptional regulation of gene expression in Saccharomyces cerevisiae is subject to the content of phosphatidate in the cell which controls the biochemistry of enzymes active in the synthesis of phospholipids [PMID 21275641]. The formation of diacylglycerol (DAG), a precursor for triacylglycerol (TAG) and phospholipid biosynthesis, is catalyzed both by the triacylglycerol lipase TGL4 [PMID 16135509] and phosphatidate phosphatase PAH1 [PMID 2542283], the former catalyzing the degradation of TAG and the latter forming DAG by dephosphorylation of phosphatidate (PA). Both enzymes are regulated in their activity through a cyclin-dependent kinase (CDK1/CDC28) which phosphorylates both enzymes resulting in the activation of TGL4 and inactivation of PAH1 indicating their control of the flux in the DAG/TAG pathway, the gateway to phospholipids synthesis [PMID 19150427, 22910056]. 

In the G3P pathway glycerone phosphate is reduced to sn-glycerol 3-phosphate which is catalyzed by the NAD-dependent glycerol-3-phosphate dehydrogenase encoded in yeast by GPD1 [PMID 1499720]. Glycerol-3-phosphate is then the substrate for the two enzymes expressing dual glycerol-3-phosphate O-acyltransferase/dihydroxyacetone phosphate acyltransferase activity, i.e. SCT1p and GPT2p [PMID 11544256] which results in the formation of an lyso-phosphatidate. In the DHAP branch the latter enzymes also catalyze the esterification of glycerone phosphate with a fatty acid forming a lyso-glycerone phosphate which is subsequently reduced by the 1-acyl dihydroxyacetone phosphate reductase encoded by AYR1 [PMID 10617610] yielding the corresponding lyso-phosphatidate. In the last step of the pathway lyso-phosphatidate undergoes another acylation which forms the key product for phospholipid biosynthesis, i.e. phosphatidate. Because of the central metabolic position of phosphatidate it is not unexpected that many of the lyso-phospholipid acyltransferases accept lyso-phosphatidate, e.g. 1-oleoyl-sn-glycerol 3-phosphate as substrate and re-esterify it to the corresponding phosphatidate molecular species, e.g. bisoleoyl phosphatidate with varying efficiency. Besides the triacylglycerol lipases TGL4p [PMID 16135509, 16267052, 20332534] and TGL5p [PMID 16135509, 20016004] which also demonstrated oleoyl-CoA:lysophosphatidate acyltransferase (LPAT) activity the major LPATs in Saccharomyces cerevisiae are SLC1p [PMID 8408076, 1767529] and LOA1p [PMID 22090344] which have both a dual location at the endoplasmatic reticulum and lipid droplets in the yeast cell.
